L-histidine degradation into L-glutamate in Kaistella treverensis

Class: Amino-acid degradation. Proteins placed by automatic annotation (unreviewed entries).

Sub-pathway: N-formimidoyl-L-glutamate from L-histidine
Step 1 of 3: histidine ammonia-lyase (EC 4.3.1.3). Genes: SAMN05421638_2290 (A0A1I3NZI3)
  L-histidine = trans-urocanate + NH4(+) [RHEA:21232]
Step 2 of 3: urocanate hydratase (EC 4.2.1.49). Genes: SAMN05421638_0416 (A0A1I3JVI1)
  4-imidazolone-5-propanoate = trans-urocanate + H2O [RHEA:13101]

Sub-pathway: L-glutamate from N-formimidoyl-L-glutamate (hydrolase route)
Step 1 of 1: formimidoylglutamase (EC 3.5.3.8). Genes: hutG (SAMN05421638_1701, A0A1I3MN77)
  N-formimidoyl-L-glutamate + H2O = formamide + L-glutamate [RHEA:22492]
